Organism: Kinneretia aquatilis. Proteins placed by automatic annotation (unreviewed entries).

Sub-pathway: deamido-NAD(+) from nicotinate D-ribonucleotide
Step 1 of 1: nicotinate-nucleotide adenylyltransferase (EC 2.7.7.18). Genes: nadD (C1O66_20650, A0A2N8KRQ7)
  nicotinate beta-D-ribonucleotide + ATP + H(+) = deamido-NAD(+) + diphosphate [RHEA:22860]

Sub-pathway: NAD(+) from deamido-NAD(+) (L-Gln route)
Step 1 of 1: NAD(+) synthase (glutamine-hydrolyzing) (EC 6.3.5.1). Genes: nadE (C1O66_19680, A0A2N8KR93)
  deamido-NAD(+) + L-glutamine + ATP + H2O = L-glutamate + AMP + diphosphate + NAD(+) + H(+) [RHEA:24384]

Sub-pathway: iminoaspartate from L-aspartate (oxidase route)
Step 1 of 1: L-aspartate oxidase (EC 1.4.3.16). Genes: C1O66_07125 (A0A2N8KV33)
  L-aspartate + O2 = iminosuccinate + H2O2 [RHEA:25876]

Sub-pathway: quinolinate from L-kynurenine
Step 2 of 3: kynureninase (EC 3.7.1.3). Genes: kynU (C1O66_21085, A0A2N8KS13)
  3-hydroxy-L-kynurenine + H2O = 3-hydroxyanthranilate + L-alanine + H(+) [RHEA:25143]
  L-kynurenine + H2O = anthranilate + L-alanine + H(+) [RHEA:16813]

Sub-pathway: quinolinate from iminoaspartate
Step 1 of 1: quinolinate synthase (EC 2.5.1.72). Genes: C1O66_07105 (A0A2N8KV47)
  iminosuccinate + dihydroxyacetone phosphate = quinolinate + phosphate + 2 H2O + H(+) [RHEA:25888]

Not placed at a step:
Other members. Genes: C1O66_17460 (A0A2N8L0A1)

Pathway: NAD(+) biosynthesis (cofactor biosynthesis) in Kinneretia aquatilis.
